UMP biosynthesis via de novo pathway in Treponema ruminis

Class: Pyrimidine metabolism. Proteins placed by automatic annotation (unreviewed entries).

Sub-pathway: (S)-dihydroorotate from bicarbonate
Step 1 of 3: carbamoyl-phosphate synthase (glutamine-hydrolyzing) (EC 6.3.5.5); glutaminase (EC 3.5.1.2). Genes: carA (HNP76_000817, A0A7W8G7U8)
  hydrogencarbonate + L-glutamine + 2 ATP + H2O = carbamoyl phosphate + L-glutamate + 2 ADP + phosphate + 2 H(+) [RHEA:18633]
  L-glutamine + H2O = L-glutamate + NH4(+) [RHEA:15889]
Step 1 of 3: carbamoyl-phosphate synthase (glutamine-hydrolyzing) (EC 6.3.5.5); carbamoyl-phosphate synthase (ammonia) (EC 6.3.4.16). Genes: HNP76_000377 (A0A7W8G712)
  hydrogencarbonate + L-glutamine + 2 ATP + H2O = carbamoyl phosphate + L-glutamate + 2 ADP + phosphate + 2 H(+) [RHEA:18633]
  hydrogencarbonate + NH4(+) + 2 ATP = carbamoyl phosphate + 2 ADP + phosphate + 2 H(+) [RHEA:18029]
Step 2 of 3: aspartate carbamoyltransferase (EC 2.1.3.2). Genes: pyrB (HNP76_000198, A0A7W8G6N8)
  carbamoyl phosphate + L-aspartate = N-carbamoyl-L-aspartate + phosphate + H(+) [RHEA:20013]

Sub-pathway: UMP from orotate
Step 1 of 2: orotate phosphoribosyltransferase (EC 2.4.2.10). Genes: pyrE (HNP76_001709, A0A7W8LMA4)
  orotidine 5'-phosphate + diphosphate = orotate + 5-phospho-alpha-D-ribose 1-diphosphate [RHEA:10380]
Step 2 of 2: orotidine-5'-phosphate decarboxylase (EC 4.1.1.23). Genes: pyrF (HNP76_002340, A0A7W8LMY5)
  orotidine 5'-phosphate + H(+) = UMP + CO2 [RHEA:11596]

Not placed at a step:
Member. Genes: pyrD (HNP76_002339, A0A7W8LMV2)
  (S)-dihydroorotate + A = orotate + AH2 [RHEA:18073]
